Transport in Melioribacter roseus P3M 2
Subsystem of EMBL GEMs Melioribacter roseus P3M 2, a genome-scale metabolic model of Melioribacter roseus P3M 2. It holds 47 reactions and 28 genes.
The model file names no subsystems; reactions are grouped by the subsystem or pathway that their identifiers have in BiGG, VMH, KEGG or MetaCyc, so a group may be only a fragment of its pathway.

1. 2 Phosphoglycolate transport inout via proton symport
   H+ [extracellular space] + 2-Phosphoglycolate [extracellular space] <=> 2-Phosphoglycolate [cytosol] + H+ [cytosol]

2. Adenosine transport in via proton symport
   Adenosine [extracellular space] + H+ [extracellular space] => Adenosine [cytosol] + H+ [cytosol]
   Genes: WP_014857122.1

3. L-arabinose transport via proton symport
   L-Arabinose [extracellular space] + H+ [extracellular space] <=> L-Arabinose [cytosol] + H+ [cytosol]
   Genes: WP_014856379.1 or WP_014856739.1

4. L asparagine reversible transport via proton symport
   L-Asparagine [extracellular space] + H+ [extracellular space] <=> L-Asparagine [cytosol] + H+ [cytosol]

5. L aspartate reversible transport via proton symport
   L-Aspartate [extracellular space] + H+ [extracellular space] <=> L-Aspartate [cytosol] + H+ [cytosol]
   Genes: WP_014855246.1

6. Cadminum transport out via antiport
   Cadmium [cytosol] + H+ [extracellular space] + Potassium [extracellular space] => H+ [cytosol] + Potassium [cytosol] + Cadmium [extracellular space]
   Genes: WP_014855875.1

7. Choline transport via ABC system
   ATP [cytosol] + H2O [cytosol] + Choline [extracellular space] => ADP [cytosol] + Choline [cytosol] + H+ [cytosol] + Phosphate [cytosol]

8. Citrate transport in via Ni complex
   Citrate [extracellular space] + H+ [extracellular space] + Nickel [extracellular space] => Citrate [cytosol] + H+ [cytosol] + Nickel [cytosol]

9. Cobalt (Co+2) transport via diffusion (extracellular to cytoplasm)
   Co2+ [cytosol] <=> Co2+ [extracellular space]
   Genes: WP_014856571.1

10. Copper export via ATPase, EC 3.6.3.4
   ATP [cytosol] + Cu2+ [cytosol] + H2O [cytosol] => ADP [cytosol] + H+ [cytosol] + Phosphate [cytosol] + Cu2+ [extracellular space]
   Genes: WP_014855468.1

11. Cys Gly transport in via symport
   Cys-Gly [extracellular space] + H+ [extracellular space] => Cys-Gly [cytosol] + H+ [cytosol]

12. Cytidine transport in via proton symport
   Cytidine [extracellular space] + H+ [extracellular space] => Cytidine [cytosol] + H+ [cytosol]
   Genes: WP_014857122.1

13. D-alanine transport via proton symport
   D-Alanine [extracellular space] + H+ [extracellular space] <=> D-Alanine [cytosol] + H+ [cytosol]
   Genes: WP_014856896.1

14. D-serine transport via proton symport
   H+ [extracellular space] + D-Serine [extracellular space] <=> H+ [cytosol] + D-Serine [cytosol]
   Genes: WP_014856896.1

15. Iron (II) transport via ABC system
   ATP [cytosol] + H2O [cytosol] + Fe2+ [extracellular space] => ADP [cytosol] + Fe2+ [cytosol] + H+ [cytosol] + Phosphate [cytosol]
   Genes: WP_014856426.1 or WP_014856513.1 or WP_014856514.1

16. D-fructose transport via PEP:Pyr PTS
   Phosphoenolpyruvate [cytosol] + D-Fructose [extracellular space] => D-Fructose 1-phosphate [cytosol] + Pyruvate [cytosol]
   Genes: WP_014855051.1 or (WP_014855051.1 and WP_014857239.1 and WP_014857240.1)

17. D galactose transport in via proton symport
   D-Galactose [extracellular space] + H+ [extracellular space] => D-Galactose [cytosol] + H+ [cytosol]
   Genes: WP_014856379.1

18. D-galacturonate transport via proton symport, reversible
   D-Galacturonate [extracellular space] + H+ [extracellular space] <=> D-Galacturonate [cytosol] + H+ [cytosol]
   Genes: WP_014856040.1

19. D-glucuronate transport via proton symport, reversible
   D-Glucuronate [extracellular space] + H+ [extracellular space] <=> D-Glucuronate [cytosol] + H+ [cytosol]
   Genes: WP_014856040.1

20. Glucan transport via ATP transporter
   ATP [cytosol] + H2O [cytosol] + Beta-1,3/1,4-glucan (Barley, n=6, Glc beta1->3,4 Glc) [extracellular space] => ADP [cytosol] + H+ [cytosol] + Phosphate [cytosol] + Beta-1,3/1,4-glucan (Barley, n=6, Glc beta1->3,4 Glc) [cytosol]

21. Glucan transport via ATP transporter
   ATP [cytosol] + H2O [cytosol] + Beta-1,3/1,4-glucan (Barley, n=4, Glc beta1->3,4 Glc) [extracellular space] => ADP [cytosol] + H+ [cytosol] + Phosphate [cytosol] + Beta-1,3/1,4-glucan (Barley, n=4, Glc beta1->3,4 Glc) [cytosol]

22. L glutamate transport via proton symport  reversible
   L-Glutamate [extracellular space] + H+ [extracellular space] <=> L-Glutamate [cytosol] + H+ [cytosol]
   Genes: WP_014855246.1

23. Na+/glutamate symport
   L-Glutamate [extracellular space] + Sodium [extracellular space] => L-Glutamate [cytosol] + Sodium [cytosol]
   Genes: WP_014855246.1

24. Glycine betaine transport via proton symport, reversible
   Glycine betaine [extracellular space] + H+ [extracellular space] <=> Glycine betaine [cytosol] + H+ [cytosol]

25. Inositol transport in via proton symport
   H+ [extracellular space] + Myo-Inositol [extracellular space] <=> H+ [cytosol] + Myo-Inositol [cytosol]

26. Potassium transport via uniport (facilitated diffusion)
   Potassium [extracellular space] => Potassium [cytosol]
   Genes: WP_014856702.1

27. Laminoribiose transport via ABC-transporter
   ATP [cytosol] + H2O [cytosol] + Laminaribiose [extracellular space] => ADP [cytosol] + H+ [cytosol] + Phosphate [cytosol] + Laminaribiose [cytosol]

28. Malate HNa lactate antiporter
   L-Lactate [cytosol] + Sodium [cytosol] + 2 H+ [extracellular space] + L-Malate [extracellular space] => 2 H+ [cytosol] + L-Malate [cytosol] + L-Lactate [extracellular space] + Sodium [extracellular space]

29. MALTHPabc
   ATP [cytosol] + H2O [cytosol] + Maltoheptaose [extracellular space] => ADP [cytosol] + H+ [cytosol] + Maltoheptaose [cytosol] + Phosphate [cytosol]

30. Maltohexaose transport via ABC system
   ATP [cytosol] + H2O [cytosol] + Maltohexaose [extracellular space] => ADP [cytosol] + H+ [cytosol] + Maltohexaose [cytosol] + Phosphate [cytosol]

31. Mannotetraose transport via ABC transporter
   ATP [cytosol] + H2O [cytosol] + Mannotetraose [extracellular space] => ADP [cytosol] + H+ [cytosol] + Phosphate [cytosol] + Mannotetraose [cytosol]

32. Magnesium transport in/out via permease (no H+)
   Magnesium [extracellular space] => Magnesium [cytosol]
   Genes: WP_014855716.1 or WP_014856571.1 or WP_041355721.1

33. Ammonia ireversible transport (periplasm)
   H+ [periplasm] + Ammonium [periplasm] => H+ [cytosol] + Ammonium [cytosol]
   Genes: WP_014857057.1

34. O-antigen unit (O5) translocase
   H+ [periplasm] + Undecaprenyl diphosphate galactose-rhamnose-mannose-abequose-acetyl [cytosol] => H+ [cytosol] + Undecaprenyl diphosphate galactose-rhamnose-mannose-abequose-acetyl [periplasm]

35. O-antigen unit (O5) translocase
   Undecaprenyl diphosphate galactose-rhamnose-mannose-abequose-acetyl [periplasm] => Undecaprenyl diphosphate galactose-rhamnose-mannose-abequose-acetyl [extracellular space]

36. Phosphate transport via ABC system, EC 3.6.3.27
   ATP [cytosol] + H2O [cytosol] + Phosphate [extracellular space] => ADP [cytosol] + H+ [cytosol] + 2 Phosphate [cytosol]
   Genes: WP_014857296.1 or WP_014857297.1

37. Inorganic diphosphatase (sodium translocation)
   H2O [cytosol] + Sodium [cytosol] + Diphosphate [cytosol] => H+ [cytosol] + 2 Phosphate [cytosol] + Sodium [extracellular space]
   Genes: WP_014857027.1

38. Ferredoxin:NAD oxidoreductase ( 2 protons traslocation)
   3 H+ [cytosol] + Nicotinamide adenine dinucleotide [cytosol] + Ferredoxin (reduced form 4:2) [cytosol] => Nicotinamide adenine dinucleotide - reduced [cytosol] + 2 H+ [extracellular space] + Ferredoxin (oxidized form 4:2) [cytosol]
   Genes: WP_014856147.1 and WP_014856149.1 and WP_014856150.1 and WP_014856151.1 and WP_014856152.1 and WP_014856153.1

39. Sulfur diffusion
   Sulfur [extracellular space] <=> Sulfur [cytosol]
   Genes: none (spontaneous)

40. Thymidine transport in via proton symport
   H+ [extracellular space] + Thymidine [extracellular space] => H+ [cytosol] + Thymidine [cytosol]
   Genes: WP_014857122.1

41. Trehalose transport via PEP:Pyr PTS, EC 2.7.1.69
   Phosphoenolpyruvate [cytosol] + Trehalose [extracellular space] => Pyruvate [cytosol] + Alpha,alpha'-Trehalose 6-phosphate [cytosol]

42. Urate permease
   H+ [extracellular space] + Urate [extracellular space] <=> H+ [cytosol] + Urate [cytosol]

43. Xylotriose ABC transport
   ATP [cytosol] + H2O [cytosol] + Xylotriose [extracellular space] => ADP [cytosol] + H+ [cytosol] + Phosphate [cytosol] + Xylotriose [cytosol]

44. Oligo-xylan ABC transport
   ATP [cytosol] + H2O [cytosol] + Xylan (4 backbone units, 1 glcur side chain) [extracellular space] => ADP [cytosol] + H+ [cytosol] + Phosphate [cytosol] + Xylan (4 backbone units, 1 glcur side chain) [cytosol]

45. Xylobiose ABC transport
   ATP [cytosol] + H2O [cytosol] + Xylobiose [extracellular space] => ADP [cytosol] + H+ [cytosol] + Phosphate [cytosol] + Xylobiose [cytosol]

46. D-xylose transport in via proton symport
   H+ [extracellular space] + D-Xylose [extracellular space] => H+ [cytosol] + D-Xylose [cytosol]
   Genes: WP_014856379.1

47. Zinc transport out via antiport
   Zinc [cytosol] + H+ [extracellular space] + Potassium [extracellular space] => H+ [cytosol] + Potassium [cytosol] + Zinc [extracellular space]
   Genes: WP_014855875.1